# RNA biosynthesis > RNA polymerase II-dependent transcription > transcription co-activation > MEDIATOR complex > middle module > component MED31

Organism: Sequoiadendron giganteum
Source: MapMan bin assignment (PLAZA 5.0)

Genes assigned to this bin (1):
- SEGI_39874

Identifier: 15.3.4.4.2.6
Parent bin: RNA biosynthesis > RNA polymerase II-dependent transcription > transcription co-activation > MEDIATOR complex > middle module
